AGORA2 Blautia faecis ERR2221099: Glycolysis/gluconeogenesis
Organism: Blautia faecis ERR2221099
25 reactions and 33 genes.

reaction | equation | compartment | EC | gene rule | PMID
ALCD2x: alcohol dehydrogenase (ethanol) | Ethanol + Nicotinamide adenine dinucleotide <=> Acetaldehyde + proton + Nicotinamide adenine dinucleotide - reduced | cytosol | 1.1.1.1, 1.1.1.71 | ERR2221099.contigs.RAST.CDS.2060 or ERR2221099.contigs.RAST.CDS.391 | -
ALDD2x: Aldehyde Dehydrogenase (Acetaldehyde, NAD) | Acetaldehyde + Water + Nicotinamide adenine dinucleotide => Acetate + 2 proton + Nicotinamide adenine dinucleotide - reduced | cytosol | 1.2.1.3, 1.2.1.5 | ERR2221099.contigs.RAST.CDS.2061 | -
ENO: Enolase | D-Glycerate 2-phosphate <=> Water + Phosphoenolpyruvate | cytosol | 4.2.1.11 | ERR2221099.contigs.RAST.CDS.2511 or ERR2221099.contigs.RAST.CDS.336 | -
PYK: Pyruvate Kinase | ADP + proton + Phosphoenolpyruvate => ATP + Pyruvate | cytosol | 2.7.1.40 | ERR2221099.contigs.RAST.CDS.2896 | -
LDH_L: L-Lactate Dehydrogenase | L-lactate + Nicotinamide adenine dinucleotide <=> proton + Nicotinamide adenine dinucleotide - reduced + Pyruvate | cytosol | 1.1.1.27 | ERR2221099.contigs.RAST.CDS.3319 or ERR2221099.contigs.RAST.CDS.3729 | -
PPDK: Pyruvate,phosphate dikinase. | ATP + hydrogenphosphate + Pyruvate => AMP + proton + Phosphoenolpyruvate + Diphosphate | cytosol | 2.7.9.1 | ERR2221099.contigs.RAST.CDS.1819 | -
PPS: phosphoenolpyruvate synthase | ATP + Water + Pyruvate => AMP + 2 proton + Phosphoenolpyruvate + hydrogenphosphate | cytosol | 2.7.9.2 | ERR2221099.contigs.RAST.CDS.1902 | -
FRUK: fructose-1-phosphate kinase | ATP + D-Fructose 1-phosphate => ADP + D-Fructose 1,6-bisphosphate + proton | cytosol | 2.7.1.56 | unknown gene and (ERR2221099.contigs.RAST.CDS.3475 or ERR2221099.contigs.RAST.CDS.1051) | -
FBA: Fructose-Bisphosphate Aldolase | D-Fructose 1,6-bisphosphate <=> Dihydroxyacetone phosphate + Glyceraldehyde 3-phosphate | cytosol | 4.1.2.13 | ERR2221099.contigs.RAST.CDS.751 or ERR2221099.contigs.RAST.CDS.3479 | -
TPI: Triose-Phosphate Isomerase | Dihydroxyacetone phosphate <=> Glyceraldehyde 3-phosphate | cytosol | 5.3.1.1 | ERR2221099.contigs.RAST.CDS.3413 or ERR2221099.contigs.RAST.CDS.203 | -
GAPD: Glyceraldehyde-3-Phosphate Dehydrogenase | Glyceraldehyde 3-phosphate + Nicotinamide adenine dinucleotide + hydrogenphosphate <=> 3-Phospho-D-glyceroyl phosphate + proton + Nicotinamide adenine dinucleotide - reduced | cytosol | 1.2.1.12, 1.2.1.59 | ERR2221099.contigs.RAST.CDS.3411 | -
ACYP: Acylphosphatase | 3-Phospho-D-glyceroyl phosphate + Water => 3-Phospho-D-glycerate + proton + hydrogenphosphate | cytosol | 3.6.1.7 | ERR2221099.contigs.RAST.CDS.452 | -
PGK: Phosphoglycerate Kinase | 3-Phospho-D-glycerate + ATP <=> 3-Phospho-D-glyceroyl phosphate + ADP | cytosol | 2.7.2.3 | ERR2221099.contigs.RAST.CDS.3412 | -
PGM: Phosphoglycerate Mutase | D-Glycerate 2-phosphate <=> 3-Phospho-D-glycerate | cytosol | 5.4.2.1, 5.4.2.11, 5.4.2.12 | ERR2221099.contigs.RAST.CDS.3872 or ERR2221099.contigs.RAST.CDS.3832 | -
FBP: Fructose-Bisphosphatase | D-Fructose 1,6-bisphosphate + Water => D-Fructose 6-phosphate + hydrogenphosphate | cytosol | 3.1.3.11 | ERR2221099.contigs.RAST.CDS.849 | -
G6PI3: beta-D-Glucose 6-phosphate ketol-isomerase | beta-D-glucose 6-phosphate <=> D-Fructose 6-phosphate | cytosol | 5.3.1.9 | ERR2221099.contigs.RAST.CDS.2937 | -
PFK: Phosphofructokinase | ATP + D-Fructose 6-phosphate => ADP + D-Fructose 1,6-bisphosphate + proton | cytosol | 2.7.1.11 | ERR2221099.contigs.RAST.CDS.720 or ERR2221099.contigs.RAST.CDS.2364 or ERR2221099.contigs.RAST.CDS.749 or ERR2221099.contigs.RAST.CDS.1818 | -
PGI: Glucose-6-Phosphate Isomerase | D-Glucose 6-phosphate <=> D-Fructose 6-phosphate | cytosol | 5.3.1.9 | ERR2221099.contigs.RAST.CDS.2937 | -
GALM1r: aldose 1-epimerase (glucose), reversible | beta D-glucose <=> D-glucose | cytosol | 5.1.3.3 | ERR2221099.contigs.RAST.CDS.3933 | -
HEX1: Hexokinase (D-Glucose:ATP) | ATP + D-glucose => ADP + D-Glucose 6-phosphate + proton | cytosol | 2.7.1.1, 2.7.1.2 | ERR2221099.contigs.RAST.CDS.437 | -
G6PI: alpha-D-Glucose 6-phosphate ketol-isomerase | D-Glucose 6-phosphate <=> beta-D-glucose 6-phosphate | cytosol | 5.3.1.9 | ERR2221099.contigs.RAST.CDS.2937 | -
GLGC: glucose-1-phosphate adenylyltransferase | ATP + D-Glucose 1-phosphate + proton => ADP alpha-D-glucoside(2-) + Diphosphate | cytosol | 2.7.7.27 | ERR2221099.contigs.RAST.CDS.485 and (ERR2221099.contigs.RAST.CDS.3175 or ERR2221099.contigs.RAST.CDS.3176 or ERR2221099.contigs.RAST.CDS.484) | -
HEXb: ATPD-glucose 6-phosphotransferase | ATP + beta D-glucose => ADP + beta-D-glucose 6-phosphate + proton | cytosol | 2.7.1.1 | ERR2221099.contigs.RAST.CDS.437 | -
PFK_2: Phosphofructokinase | ATP + D-Tagatose 6-phosphate => ADP + proton + D-Tagatose 1,6-biphosphate | cytosol | 2.7.1.11 | ((ERR2221099.contigs.RAST.CDS.1051 or ERR2221099.contigs.RAST.CDS.3475) and unknown gene) or (ERR2221099.contigs.RAST.CDS.749 or ERR2221099.contigs.RAST.CDS.1818 or ERR2221099.contigs.RAST.CDS.720 or ERR2221099.contigs.RAST.CDS.2364) | -
r0392: D-Glyceraldehyde:NAD+ Oxidoreductase Ec:1.2.1.3 | D-Glyceraldehyde + Water + Nicotinamide adenine dinucleotide <=> D-glycerate + 2 proton + Nicotinamide adenine dinucleotide - reduced | cytosol | 1.2.1.3 | ERR2221099.contigs.RAST.CDS.2061 | -